MapMan bin: RNA biosynthesis > organelle machinery > RNA polymerase activities > plastid-encoded RNA polymerase (PEP) complex > regulatory co-factor components > component TAC9
Species: Vanilla planifolia
Database: MapMan bin assignment (PLAZA 5.0)
Identifier: 15.6.1.2.3.3
Parent bin: RNA biosynthesis > organelle machinery > RNA polymerase activities > plastid-encoded RNA polymerase (PEP) complex > regulatory co-factor components

Genes assigned to this bin (1):
- HPP92_010776
